One subsystem of Haecon_GEMv04 (haecon-GEM), a genome-scale metabolic model of Haemonchus contortus: 59 reactions and 45 genes.

- NADP+ + retinol -> H+ + NADPH + retinal in the endoplasmic reticulum. retinol: NADP+ oxidoreductase (EC 1.1.1.300), encoded by V3C99_015458.
- H+ + NADPH + O2 + retinal -> 4-OH-retinal + H2O + NADP+ in the endoplasmic reticulum. MAR06649 (EC 1.14.14.1), encoded by V3C99_012815 or V3C99_013232 or V3C99_013894 or V3C99_015041. PMID 9647871.
- 13-cis-retinal <-> retinal in the endoplasmic reticulum. MAR06673, no gene assigned. PMID 9647871.
- NAD+ + retinol -> H+ + NADH + retinal in the endoplasmic reticulum. retinol:NAD+ oxidoreductase (EC 1.1.1.1, 1.1.1.105), encoded by V3C99_015227 or V3C99_015840 or V3C99_016776.
- 11-cis-retinal + H+ + NADH <-> 11-cis-retinol + NAD+ in the cytosol. 11-cis-retinol:NAD+ oxidoreductase (EC 1.1.1.105), encoded by V3C99_007878 or V3C99_015840.
- 11-cis-retinol + PC-LD pool -> 1-lysolecithin pool + retinyl-ester in the cytosol. phosphatidylcholine:retinol O-acyltransferase (EC 2.3.1.135, 2.3.1.75), encoded by V3C99_004060 or V3C99_004062 or V3C99_004065 or V3C99_004067 or V3C99_013936 or V3C99_017008.
- H2O + retinyl-ester -> H+ + retinol + fatty acid pool in the cytosol. MAR06636 (EC 3.1.1.1, 3.1.1.3), encoded by V3C99_000186 or V3C99_000399 or V3C99_000401 or V3C99_000731 or V3C99_000993 or V3C99_002470 or V3C99_002471 or V3C99_014417 or V3C99_017615 or V3C99_017770.
- NADP+ + retinol -> H+ + NADPH + retinal in the cytosol. retinol: NADP+ oxidoreductase (EC 1.1.1.300), encoded by V3C99_015458.
- H+ + NADPH + O2 + retinal -> 4-OH-retinal + H2O + NADP+ in the cytosol. MAR06648 (EC 1.14.14.1), encoded by V3C99_012815 or V3C99_013232 or V3C99_013894 or V3C99_015041. PMID 9647871.
- 13-cis-retinal <-> retinal in the cytosol. MAR06672, no gene assigned. PMID 9647871.
- APE + H+ + H2O <-> PE-LD pool + retinal in the cytosol. MAR06690, no gene assigned.
- A2PE-H2 + H2O <-> APE + H+ + retinal in the cytosol. MAR06691, no gene assigned.
- 2 H+ + NADPH + retinoate <-> H2O + NADP+ + retinal in the cytosol. MAR08698, no gene assigned.
- 9-cis-retinal <-> retinal in the cytosol. MAR08702, no gene assigned.
- NAD+ + retinol -> H+ + NADH + retinal in the cytosol. retinol:NAD+ oxidoreductase (EC 1.1.1.1, 1.1.1.105), encoded by V3C99_015227 or V3C99_015840 or V3C99_016776.
- PC-LD pool + retinol -> 1-lysolecithin pool + retinyl-ester in the cytosol. phosphatidylcholine:retinol O-acyltransferase (EC 2.3.1.135, 2.3.1.75), encoded by V3C99_004060 or V3C99_004062 or V3C99_004065 or V3C99_004067 or V3C99_013936 or V3C99_017008.
- 11-cis-retinol <-> retinol in the cytosol. all-trans-Retinol 11-cis-trans-isomerase, no gene assigned.
- 11-cis-retinol + palmitoyl-CoA <-> 11-cis-retinyl-palmitate + CoA in the cytosol. Palmitoyl-CoA:retinol O-acyltransferase (EC 2.3.1.75, 2.3.1.76, 2.3.1.135), encoded by V3C99_004060 or V3C99_004062 or V3C99_004065 or V3C99_004067 or V3C99_013936 or V3C99_017008.
- 11-cis-retinal + H+ + NADPH <-> 11-cis-retinol + NADP+ in the cytosol. 11-cis-retinol: NADP+ oxidoreductase (EC 1.1.1.105), encoded by V3C99_007878 or V3C99_015840.
- 9-cis-retinal + H+ + NADH <-> 9-cis-retinol + NAD+ in the cytosol. 9-cis-retinol:NAD+ oxidoreductase (EC 1.1.1.105), encoded by V3C99_007878 or V3C99_015840.
- 9-cis-retinal + H+ + NADPH + O2 -> 4-OH-9-cis-retinal + H2O + NADP+ in the cytosol. MAR06653 (EC 1.14.14.1), encoded by V3C99_012815 or V3C99_013232 or V3C99_013894 or V3C99_015041. PMID 9647871.
- 4-OH-9-cis-retinal + H+ + NADPH + O2 -> 4-oxo-9-cis-retinal + 2 H2O + NADP+ in the cytosol. MAR06655 (EC 1.14.14.1), encoded by V3C99_012815 or V3C99_013232 or V3C99_013894 or V3C99_015041.
- 9-cis-retinal + H+ + NADPH + O2 -> 4-OH-9-cis-retinal + H2O + NADP+ in the endoplasmic reticulum. MAR06654 (EC 1.14.14.1), encoded by V3C99_012815 or V3C99_013232 or V3C99_013894 or V3C99_015041. PMID 9647871.
- 4-OH-9-cis-retinal + H+ + NADPH + O2 -> 4-oxo-9-cis-retinal + 2 H2O + NADP+ in the endoplasmic reticulum. MAR06656 (EC 1.14.14.1), encoded by V3C99_012815 or V3C99_013232 or V3C99_013894 or V3C99_015041.
- 9-cis-retinoate <-> retinoate in the endoplasmic reticulum. MAR06660, no gene assigned. PMID 9647871.
- H+ + NADPH + O2 + retinoate -> 18-hydroxy-all-trans-retinoate + H2O + NADP+ in the endoplasmic reticulum. MAR06658 (EC 1.14.14.1), encoded by V3C99_008127 or V3C99_012815 or V3C99_013232 or V3C99_013894 or V3C99_015041 or V3C99_015153. PMID 12091498, 10823918.
- 13-cis-retinoate <-> retinoate in the endoplasmic reticulum. MAR06662, no gene assigned. PMID 9647871.
- retinoate + UDP-glucuronate -> retinoyl-glucuronide + UDP in the endoplasmic reticulum. MAR08713 (EC 2.4.1.17), encoded by V3C99_007068 or V3C99_007540.
- 9,13-cis-retinoate <-> 9-cis-retinoate in the cytosol. MAR06663 (EC 5.-.-.-), no gene assigned. PMID 9380738.
- 9-cis-retinoate <-> retinoate in the cytosol. MAR06659, no gene assigned. PMID 9647871.
- H+ + NADPH + O2 + retinoate -> 18-hydroxy-all-trans-retinoate + H2O + NADP+ in the cytosol. MAR06657 (EC 1.14.14.1), encoded by V3C99_008127 or V3C99_012815 or V3C99_013232 or V3C99_013894 or V3C99_015041 or V3C99_015153. PMID 12091498, 10823918.
- H+ + NADPH + O2 + retinoate -> 4-hydroxyretinoic acid + H2O + NADP+ in the cytosol. MAR08700, encoded by V3C99_012815 or V3C99_013232 or V3C99_013894 or V3C99_015041 or V3C99_015153.
- O2 + 2 retinoate -> 2 4-oxo-13-cis-retinoate in the cytosol. MAR08703, no gene assigned.
- 13-cis-oxo-retinoate <-> 4-oxo-13-cis-retinoate in the cytosol. MAR08704, no gene assigned.
- ATP + CoA + retinoate -> AMP + PPi + retinoyl-CoA in the cytosol. MAR08712, no gene assigned.
- 9-cis-retinoate + UDP-glucuronate -> 9-cis-retinoyl-beta-D-glucuronide + UDP in the cytosol. MAR06666 (EC 2.4.1.17), encoded by V3C99_007068 or V3C99_007069 or V3C99_007540 or V3C99_012650 or V3C99_012940 or V3C99_012941. PMID 8295481.
- 9-cis-retinoate + UDP-glucuronate -> 9-cis-retinoyl-beta-D-glucuronide + UDP in the endoplasmic reticulum. MAR06667 (EC 2.4.1.17), encoded by V3C99_007068 or V3C99_007069 or V3C99_007540 or V3C99_012650 or V3C99_012940 or V3C99_012941. PMID 8295481.
- 4-oxo-9-cis-retinoate + UDP-glucuronate <-> 4-oxo-9-cis-retinoyl-beta-glucuronide + UDP in the cytosol. MAR06668 (EC 2.4.1.17), encoded by V3C99_007068 or V3C99_007069 or V3C99_007540 or V3C99_012650 or V3C99_012940 or V3C99_012941. PMID 8295481.
- 4-oxo-9-cis-retinoate + UDP-glucuronate -> 4-oxo-9-cis-retinoyl-beta-glucuronide + UDP in the endoplasmic reticulum. MAR06669 (EC 2.4.1.17), encoded by V3C99_007068 or V3C99_007069 or V3C99_007540 or V3C99_012650 or V3C99_012940 or V3C99_012941. PMID 8295481.
- 4-oxo-9-cis-retinoate + H+ + NADPH <-> 9-cis-4-oxo-13,14-dihydro-retinoate + NADP+ in the cytosol. MAR06670 (EC 1.1.1.-), encoded by V3C99_000626 or V3C99_003719 or V3C99_003720 or V3C99_006736 or V3C99_007365 or V3C99_007366 or V3C99_007367 or V3C99_007720 or V3C99_007878 or V3C99_010602 or V3C99_013074 or V3C99_015227 or V3C99_015458 or V3C99_015840 or V3C99_019223. PMID 12117568.
- 13-cis-retinoate + UDP-glucuronate -> 13-cis-retinoyl-beta-D-glucuronide + UDP in the endoplasmic reticulum. MAR06680 (EC 2.4.1.17), encoded by V3C99_007068 or V3C99_007069 or V3C99_007540 or V3C99_012650 or V3C99_012940 or V3C99_012941. PMID 10702251.
- 5,6-epoxy-13-cis-retinoate + UDP-glucuronate -> rac-5,6-epoxy-retinoyl-beta-D-glucuronide + UDP in the cytosol. MAR06685 (EC 2.4.1.17), encoded by V3C99_007068 or V3C99_007069 or V3C99_007540 or V3C99_012650 or V3C99_012940 or V3C99_012941. PMID 10702251.
- 5,6-epoxy-13-cis-retinoate + UDP-glucuronate -> rac-5,6-epoxy-retinoyl-beta-D-glucuronide + UDP in the endoplasmic reticulum. MAR06686 (EC 2.4.1.17), encoded by V3C99_007068 or V3C99_007069 or V3C99_007540 or V3C99_012650 or V3C99_012940 or V3C99_012941. PMID 10702251.
- A2PE-H2 + FAD <-> A2PE + FADH2 in the cytosol. MAR06692, no gene assigned.
- A2PE + H2O <-> H+ + N-retinylidene-N-retinylethanolamine + phosphatidate-LD-PE pool in the cytosol. MAR06693, no gene assigned.
- N-retinylidene-N-retinylethanolamine <-> iso-A2E(13-cis) in the cytosol. MAR06694, no gene assigned. PMID 10852960, 11756445.
- N-retinylidene-N-retinylethanolamine <-> iso-A2E(11-cis) in the cytosol. MAR06695, no gene assigned. PMID 11756445, 10852960.
- N-retinylidene-N-retinylethanolamine <-> iso-A2E(9-cis) in the cytosol. MAR06697, no gene assigned. PMID 10852960, 11756445.
- N-retinylidene-N-retinylethanolamine <-> iso-A2E(9,13-di-cis) in the cytosol. MAR06699, no gene assigned. PMID 11756445, 10852960.
- 4-hydroxy-all-trans-retinoate + UDP-glucuronate -> H+ + rac-4-hydroxy-4-O-(beta-D-glucuronide)-all-trans-retinoate + UDP in the cytosol. MAR06704 (EC 2.4.1.17), encoded by V3C99_007068 or V3C99_007069 or V3C99_007540 or V3C99_012650 or V3C99_012940 or V3C99_012941.
- 4-hydroxy-all-trans-retinoate + UDP-glucuronate -> H+ + rac-4-hydroxy-4-O-(beta-D-glucuronide)-all-trans-retinoate + UDP in the endoplasmic reticulum. MAR06705 (EC 2.4.1.17), encoded by V3C99_007068 or V3C99_007069 or V3C99_007540 or V3C99_012650 or V3C99_012940 or V3C99_012941.
- beta-carotene + O2 -> 2 retinal in the cytosol. beta-carotene:oxygen 15,15'-oxidoreductase (bond-cleaving) (EC 3.1.6.14), encoded by V3C99_000842.
- 13-cis-retinal + H2O + NADP+ <-> 13-cis-retinoate + 2 H+ + NADPH in the cytosol. MAR08699, no gene assigned.
- 13-cis-retinoate + UDP-glucuronate -> 13-cis-retinoyl-glucuronide + UDP in the cytosol. MAR06679 (EC 2.4.1.17), encoded by V3C99_007068 or V3C99_007069 or V3C99_007540 or V3C99_012650 or V3C99_012940 or V3C99_012941. PMID 10702251.
- 2 13-cis-retinoate + O2 -> 2 13-cis-oxo-retinoate in the cytosol. MAR08706, no gene assigned.
- 13-cis-retinal + H+ + NADH <-> 13-cis-retinol + NAD+ in the cytosol. MAR08710 (EC 1.1.1.315), encoded by V3C99_015840.
- 13-cis-retinoate + UDP-glucuronate -> 13-cis-retinoyl-glucuronide + UDP in the endoplasmic reticulum. MAR08717 (EC 2.4.1.17), encoded by V3C99_007068 or V3C99_007540.
- 10-HETE + NAD+ -> H+ + NADH + 20-oxo-(5Z,8Z,11Z,14Z)-eicosatetraenoate in the cytosol. MAR20008, encoded by V3C99_015227.
- H2O + NAD+ + 20-oxo-(5Z,8Z,11Z,14Z)-eicosatetraenoate -> 2 H+ + NADH + (5Z,8Z,11Z,14Z)-eicosatetraenedioate in the cytosol. MAR20006, encoded by V3C99_015227.

Genes: V3C99_015458, V3C99_015227, V3C99_015840, V3C99_016776, V3C99_004060, V3C99_004062, V3C99_004065, V3C99_004067, V3C99_013936, V3C99_017008, V3C99_000186, V3C99_000399, V3C99_000401, V3C99_000731, V3C99_000993, V3C99_002470, V3C99_002471, V3C99_014417, V3C99_017615, V3C99_017770, V3C99_007878, V3C99_012815, V3C99_013232, V3C99_013894, V3C99_015041, V3C99_008127, V3C99_015153, V3C99_007068, V3C99_007069, V3C99_007540, V3C99_012650, V3C99_012940, V3C99_012941, V3C99_000626, V3C99_003719, V3C99_003720, V3C99_006736, V3C99_007365, V3C99_007366, V3C99_007367, V3C99_007720, V3C99_010602, V3C99_013074, V3C99_019223, V3C99_000842

Subsystem: Retinol metabolism